Siroheme biosynthesis in Brevibacillus parabrevis

Class: Porphyrin-containing compound metabolism. Proteins placed by automatic annotation (unreviewed entries).

Sub-pathway: sirohydrochlorin from precorrin-2
Step 1 of 1: precorrin-2 dehydrogenase (EC 1.3.1.76). Genes: cysG_2 (BPA01_01050, A0A4Y3PD20)
  precorrin-2 + NAD(+) = sirohydrochlorin + NADH + 2 H(+) [RHEA:15613]
